Target: Prss2
Organism: Rattus norvegicus (translated from human by orthology)
Identifier: P00763
Protein name: Anionic trypsin-2

Regulation collected from pathway and interaction resources:
1. Foxp3 regulates transcription of Prss2 [HTRIdb; PMID 20554955]
2. Binding partners, no direction known: App [HINT, HPRD; PMID 20861008, 26957636, 30258049, 30700553, 11827488]; Serpina1 [HINT, HPRD; PMID 11057674, 12860985]; Tfpi [HINT, HPRD; PMID 30700553, 7498454]